Path2Models BMID000000141104: Tyrosine metabolism
Organism: Sorghum bicolor
13 reactions and 37 genes.
The model assigns no subsystems; reactions are grouped by the KEGG pathway of their KEGG reaction, so a group may be only a fragment of its pathway. Arrows are two-way because the pipeline did not curate directions.

- 3,4-dihydroxyphenylethyleneglycol + NAD(+) ⇌ H(+) + NADH(2-) + 3,4-dihydroxymandelaldehyde in the intracellular. 3,4-dihydroxyphenylethyleneglycol:NAD+ oxidoreductase (EC 1.1.1.1), encoded by SORBI_01g025570 or SORBI_01g025580 or SORBI_01g044580 or SORBI_01g044590 or SORBI_04g027090 or SORBI_04g037050 or SORBI_05g009350 or SORBI_05g009360. KEGG R04880.
- H(+) + L-dopa zwitterion ⇌ CO(2) + dopamine in the intracellular. 3,4-Dihydroxy-L-phenylalanine carboxy-lyase (EC 4.1.1.25, 4.1.1.28), encoded by SORBI_01g022730 or SORBI_02g010470 or SORBI_03g009800 or SORBI_03g009810 or SORBI_03g035800 or SORBI_07g003010 or SORBI_07g003020 or SORBI_07g003040 or SORBI_09g025140. KEGG R02080.
- CO(2) + homogentisate ⇌ 3-(4-hydroxyphenyl)pyruvate + dioxygen in the intracellular. 4-Hydroxyphenylpyruvate:oxygen oxidoreductase (hydroxylating,decarboxylating) (EC 1.13.11.27), encoded by SORBI_02g008850 or SORBI_02g008990 or SORBI_04g004560. KEGG R02521.
- 2-oxoglutarate + L-tyrosine zwitterion ⇌ 3-(4-hydroxyphenyl)pyruvate + L-glutamate in the intracellular. L-tyrosine:2-oxoglutarate aminotransferase (EC 2.6.1.1, 2.6.1.5, 2.6.1.57, 2.6.1.9), encoded by SORBI_02g003520 or SORBI_03g026220 or SORBI_05g021600 or SORBI_05g021610 or SORBI_08g000600 or SORBI_03g041180 or SORBI_09g021360 or SORBI_04g030300. KEGG R00734.
- H(+) + H2O + dioxygen + L-tyrosine zwitterion ⇌ H(+) + NH4(+) + 3-(4-hydroxyphenyl)pyruvate + hydrogen peroxide in the intracellular. L-Tyrosine:oxygen oxidoreductase (deaminating) (EC 1.4.3.2), encoded by SORBI_02g003520 or SORBI_03g026220 or SORBI_04g030300 or SORBI_05g021600 or SORBI_05g021610 or SORBI_08g000600. KEGG R00729.
- pyruvate + L-tyrosine zwitterion ⇌ 3-(4-hydroxyphenyl)pyruvate + L-alanine zwitterion in the intracellular. L-tyrosine:pyruvate aminotransferase (EC 2.6.1.58), encoded by SORBI_02g003520 or SORBI_03g026220 or SORBI_04g030300 or SORBI_05g021600 or SORBI_05g021610 or SORBI_08g000600. KEGG R09254.
- H2O + dioxygen + tyramine ⇌ NH4(+) + hydrogen peroxide + (4-hydroxyphenyl)acetaldehyde in the intracellular. Tyramine:oxygen oxidoreductase(deaminating)(flavin-containing) (EC 1.4.3.21, 1.4.3.22, 1.4.3.4, 1.4.3.6, 1.4.9.2), encoded by SORBI_02g031550 or SORBI_06g020020. KEGG R02382.
- H2O + dopamine + dioxygen ⇌ 3,4-dihydroxyphenylacetaldehyde + NH4(+) + hydrogen peroxide in the intracellular. 4-(2-Aminoethyl)-1,2-benzenediol:oxygen oxidoreductase(deaminating)(flavin-containing) (EC 1.4.3.21, 1.4.3.4, 1.4.3.6, 1.4.9.2), encoded by SORBI_02g031550 or SORBI_06g020020. KEGG R04300.
- NH4(+) + trans-4-coumarate ⇌ L-tyrosine zwitterion in the intracellular. L-tyrosine ammonia-lyase (trans-p-hydroxycinnamate-forming) (EC 4.3.1.23, 4.3.1.25, 4.3.1.5), encoded by SORBI_04g026510 or SORBI_06g022740. KEGG R00737.
- H(+) + L-tyrosine zwitterion ⇌ CO(2) + tyramine in the intracellular. L-tyrosine carboxy-lyase (tyramine-forming) (EC 4.1.1.25, 4.1.1.28), encoded by SORBI_01g022730 or SORBI_02g010470 or SORBI_03g009800 or SORBI_03g009810 or SORBI_03g035800 or SORBI_07g003010 or SORBI_07g003020 or SORBI_07g003040 or SORBI_09g025140. KEGG R00736.
- H(+) + 4-maleylacetoacetate ⇌ homogentisate + dioxygen in the intracellular. Homogentisate:oxygen 1,2-oxidoreductase (decyclizing) (EC 1.13.11.5), encoded by SORBI_10g000360. KEGG R02519.
- H2O + 3-fumarylpyruvate ⇌ H(+) + pyruvate + fumarate(2-) in the intracellular. 3-fumarylpyruvate fumarylhydrolase (EC 3.7.1.-, 3.7.1.20, 3.7.1.5), encoded by SORBI_01g002420 or SORBI_01g011570. KEGG R01085.
- 4-maleylacetoacetate ⇌ 4-fumarylacetoacetate(2-) in the intracellular. 4-Maleylacetoacetate cis-trans-isomerase (EC 5.2.1.2), encoded by SORBI_04g023210 or SORBI_05g007005. KEGG R03181.

Genes: SORBI_02g008850, SORBI_02g008990, SORBI_04g004560, SORBI_02g003520, SORBI_03g026220, SORBI_05g021600, SORBI_05g021610, SORBI_08g000600, SORBI_03g041180, SORBI_09g021360, SORBI_04g030300, SORBI_01g025570, SORBI_01g025580, SORBI_01g044580, SORBI_01g044590, SORBI_04g027090, SORBI_04g037050, SORBI_05g009350, SORBI_05g009360, SORBI_01g022730, SORBI_02g010470, SORBI_03g009800, SORBI_03g009810, SORBI_03g035800, SORBI_07g003010, SORBI_07g003020, SORBI_07g003040, SORBI_09g025140, SORBI_01g002420, SORBI_01g011570, SORBI_04g023210, SORBI_05g007005, SORBI_10g000360, SORBI_02g031550, SORBI_06g020020, SORBI_04g026510, SORBI_06g022740